NAD(+) biosynthesis in Steccherinum ochraceum

Class: Cofactor biosynthesis. Proteins placed by automatic annotation (unreviewed entries).

Sub-pathway: nicotinate D-ribonucleotide from nicotinate
Step 1 of 1: nicotinate phosphoribosyltransferase (EC 6.3.4.21). Genes: NPT1 (EIP91_004651, A0A4R0RNF0)
  5-phospho-alpha-D-ribose 1-diphosphate + nicotinate + ATP + H2O = nicotinate beta-D-ribonucleotide + ADP + phosphate + diphosphate [RHEA:36163]

Sub-pathway: quinolinate from L-kynurenine
Step 1 of 3: kynurenine 3-monooxygenase (EC 1.14.13.9). Genes: BNA4 (EIP91_009052, A0A4R0R7N7)
  L-kynurenine + NADPH + O2 + H(+) = 3-hydroxy-L-kynurenine + NADP(+) + H2O [RHEA:20545]
Step 2 of 3: kynureninase (EC 3.7.1.3). Genes: BNA5 (EIP91_006508, A0A4R0RMC5)
  3-hydroxy-L-kynurenine + H2O = 3-hydroxyanthranilate + L-alanine + H(+) [RHEA:25143]
  L-kynurenine + H2O = anthranilate + L-alanine + H(+) [RHEA:16813]
Step 3 of 3: 3-hydroxyanthranilate 3,4-dioxygenase (EC 1.13.11.6). Genes: BNA1 (EIP91_006535, A0A4R0R5H9)
  3-hydroxyanthranilate + O2 = (2Z,4Z)-2-amino-3-carboxymuconate 6-semialdehyde [RHEA:17953]

Sub-pathway: nicotinate D-ribonucleotide from quinolinate
Step 1 of 1: nicotinate-nucleotide diphosphorylase (carboxylating) (EC 2.4.2.19). Genes: EIP91_005928 (A0A4R0RMM0)
  nicotinate beta-D-ribonucleotide + CO2 + diphosphate = quinolinate + 5-phospho-alpha-D-ribose 1-diphosphate + 2 H(+) [RHEA:12733]

Sub-pathway: deamido-NAD(+) from nicotinate D-ribonucleotide
Step 1 of 1: nicotinate-nucleotide adenylyltransferase (EC 2.7.7.18); nicotinamide-nucleotide adenylyltransferase (EC 2.7.7.1). Genes: EIP91_001076 (A0A4R0RS95)
  nicotinate beta-D-ribonucleotide + ATP + H(+) = deamido-NAD(+) + diphosphate [RHEA:22860]
  beta-nicotinamide D-ribonucleotide + ATP + H(+) = diphosphate + NAD(+) [RHEA:21360]

Sub-pathway: NAD(+) from deamido-NAD(+) (L-Gln route)
Step 1 of 1: NAD(+) synthase (glutamine-hydrolyzing) (EC 6.3.5.1). Genes: QNS1 (EIP91_002146, A0A4R0RCT0)
  deamido-NAD(+) + L-glutamine + ATP + H2O = L-glutamate + AMP + diphosphate + NAD(+) + H(+) [RHEA:24384]
